Tetrahydrofolate biosynthesis in Neoakkermansia glycaniphila

Class: Cofactor biosynthesis. Proteins placed by automatic annotation (unreviewed entries).

Sub-pathway: 7,8-dihydrofolate from 2-amino-4-hydroxy-6-hydroxymethyl-7,8-dihydropteridine diphosphate and 4-aminobenzoate
Step 1 of 2: dihydropteroate synthase (EC 2.5.1.15). Genes: PYTT_0367 (A0A1H6KFX0)
  (7,8-dihydropterin-6-yl)methyl diphosphate + 4-aminobenzoate = 7,8-dihydropteroate + diphosphate [RHEA:19949]

Sub-pathway: 5,6,7,8-tetrahydrofolate from 7,8-dihydrofolate
Step 1 of 1: dihydrofolate reductase (EC 1.5.1.3). Genes: PYTT_1723 (A0A1C7P8J8)
  (6S)-5,6,7,8-tetrahydrofolate + NADP(+) = 7,8-dihydrofolate + NADPH + H(+) [RHEA:15009]

Not placed at a step:
Other members. Genes: PYTT_0127 (A0A1C7PJ34)
